Gut microbiome atlas model msp_1082, a genome-scale metabolic model of unclassified Clostridiales 1 (metagenomic species pangenome msp_1082): subsystems with one or two reactions
The model file names no subsystems; reactions are grouped by the subsystem or pathway that their identifiers have in BiGG, VMH, KEGG or MetaCyc, so a group may be only a fragment of its pathway.

(aminomethyl)phosphonate degradation
- H2O + PPi -> 2 Phosphate + 2 H+ in the cytosol. Pyrophosphate phosphohydrolase (EC 3.6.1.1), no gene assigned.

pyruvate fermentation to acetate and lactate I
- NAD + CoA + Pyruvate -> NADH + CO2 + Acetyl-CoA in the cytosol. pyruvate:NAD+ 2-oxidoreductase (CoA-acetylating) (EC 1.2.4.1, 1.8.1.4, 2.3.1.12, 1.2.1.51), no gene assigned.

Citrate cycle (TCA cycle)
- ATP + Pyruvate + H2CO3 <-> ADP + Phosphate + Oxaloacetate + H+ in the cytosol. Pyruvate:carbon-dioxide ligase (ADP-forming) (EC 6.4.1.1), no gene assigned.
- Succinate + Q <-> Fumarate + QH2 in the cytosol. Succinate:ubiquinone oxidoreductase (EC 1.3.5.1), no gene assigned.

D-Alanine metabolism
- L-Alanine <-> D-Alanine in the cytosol. L-Alanine racemase (EC 5.1.1.1), no gene assigned.
- ATP + 2 D-Alanine -> ADP + Phosphate + H+ + Ala-Ala in the cytosol. D-AlanineD-Alanine ligase (ADP-forming) (EC 6.3.2.4), no gene assigned.

Synthesis and degradation of ketone bodies
- HMG-CoA <-> Acetyl-CoA + Acetoacetate in the cytosol. (S)-3-Hydroxy-3-methylglutaryl-CoA acetoacetate-lyase (EC 4.1.3.4), no gene assigned.
- Succinyl-CoA + Acetoacetate <-> Succinate + Acetoacetyl-CoA in the cytosol. Succinyl-CoA:3-oxo-acid CoA-transferase (EC 2.8.3.5), no gene assigned.

beta-Alanine metabolism
- L-Aspartate + H+ -> CO2 + beta-Alanine in the cytosol. L-Aspartate 1-carboxy-lyase (EC 4.1.1.11, 4.1.1.15), no gene assigned.
- 2-Oxoglutarate + beta-Alanine <-> L-Glutamate + 3-Oxopropanoate in the cytosol. 3-Aminopropanoate:2-oxoglutarate aminotransferase (EC 2.6.1.19, 2.6.1.55), no gene assigned.

Glutathione metabolism
- H2O + GSH <-> L-Glutamate + Cys-Gly in the cytosol. glutathione hydralase (periplasmic) (EC 2.3.2.2, 3.4.11.4), no gene assigned.
- H2O + Cys-Gly <-> Glycine + L-Cysteine in the cytosol. membrane alanyl aminopeptidase (EC 3.4.11.2, 3.4.11.1, 3.4.11.23, 3.4.13.3), no gene assigned.

S-methyl-5-thio-alpha-D-ribose 1-phosphate degradation II
- MTTL + O-Acetyl-L-homoserine -> Acetate + L-Methionine + H+ in the cytosol. O-Acetyl-L-homoserine acetate-lyase (adding methanethiol) (EC 2.5.1.49, 4.2.99.10), no gene assigned.

Tryptophan metabolism
- O2 + L-Tryptophan -> H2O + CO2 + Indole-3-acetamide in the cytosol. L-Tryptophan:oxygen 2-oxidoreductase(decarboxylating) (EC 1.13.12.3), no gene assigned.
- 4 O2 + 2 3-Hydroxyanthranilate -> 2 H2O2 + 2 O2- + Cinnavalininate in the cytosol. Hydorogen-peroxide:hydrogen-peroxide oxidoreductase (EC 1.11.1.6), no gene assigned.

Carbon fixation in photosynthetic organisms
- D-fructose-6-phosphate + Glyceraldehyde3-phosphate <-> D-Xylulose5-phosphate + D-Erythrose4-phosphate in the cytosol. D-Fructose 6-phosphate:D-glyceraldehyde-3-phosphate glycolaldehyde (EC 2.2.1.1), no gene assigned.
- Sedoheptulose 1,7-bisphosphate <-> Glycerone-phosphate + D-Erythrose4-phosphate in the cytosol. Sedoheptulose 1,7-bisphosphate D-glyceraldehyde-3-phosphate-lyase (EC 4.1.2.13), no gene assigned.

Inositol phosphate metabolism
- H2O + Inositol 1-phosphate -> Phosphate + H+ + L-Inositol in the cytosol. myo-Inositol 1-phosphate phosphahydrolase (EC 3.1.3.25), no gene assigned.
- H2O + Inositol 4-phosphate -> Phosphate + H+ + L-Inositol in the cytosol. myo-Inositol 4-phosphate phosphahydrolase (EC 3.1.3.25), no gene assigned.

Valine, leucine and isoleucine biosynthesis
- H2O + Acetyl-CoA + 3-Methyl-2-oxobutanoate -> CoA + H+ + 2-Isopropylmalate in the cytosol. 3-Carboxy-3-hydroxy-4-methylpentanoate 3-methyl-2-oxobutanoate-lyase (EC 2.3.3.13, 4.1.3.12), no gene assigned.

Toluene degradation
- H2O + NAD + p-Hydroxybenzaldehyde -> NADH + 2 H+ + 4-Hydroxybenzoate in the cytosol. 4-hydroxybenzaldehyde:NAD+ oxidoreductase (EC 1.2.1.28, 1.2.1.64, 1.2.1.67), no gene assigned.

succinoglycan biosynthesis
- UDP-galactose + Undecaprenylphosphate <-> UMP + alpha-D-Galactosyl-diphosphoundecaprenol in the cytosol. UDP galactose:undecaprenyl-phosphate galactose phosphotransferase (EC 2.7.8.6), no gene assigned.

L-idonate degradation
- NADH + H+ + 5-Dehydrogluconate -> NAD + GLCN in the cytosol. D-Gluconate:NAD+ 5-oxidoreductase (EC 1.1.1.69), no gene assigned.
- NADPH + H+ + 5-Dehydrogluconate -> NADP + GLCN in the cytosol. D-Gluconate:NADP+ 5-oxidoreductase (EC 1.1.1.69), no gene assigned.

sedoheptulose bisphosphate bypass
- ATP + Sedoheptulose7-phosphate -> ADP + Sedoheptulose 1,7-bisphosphate in the cytosol. ATP:Sedoheptulose 7-phosphate 1-phosphotransferase (EC 2.7.1.11), no gene assigned.

Valine, leucine and isoleucine degradation
- ATP + Propionyl-CoA + H2CO3 -> ADP + Phosphate + H+ + D-methylmalonyl-CoA in the cytosol. Propanoyl-CoA:carbon-dioxide ligase (ADP-forming) (EC 6.4.1.3), no gene assigned.

L-lysine biosynthesis I
- Pyruvate + L-Aspartate4-semialdehyde -> 2 H2O + H+ + Dihydrodipicolinate in the cytosol. L-Aspartate-4-semialdehyde hydro-lyase (adding pyruvate and (EC 4.2.1.52), no gene assigned.

Cyanoamino acid metabolism
- H2O + (R)-Amygdalin -> D-Glucose + (R)-Prunasin in the cytosol. amygdalin beta-glucosidase (EC 3.2.1.117), no gene assigned.
- H2O + (R)-Prunasin -> D-Glucose + Mandelonitrile in the cytosol. (R)-Prunasin beta-D-glucohydrolase (EC 3.2.1.118), no gene assigned.

Histidine metabolism
- H2O + L-histidinol-phosphate -> Phosphate + H+ + L-Histidinol in the cytosol. L-Histidinol-phosphate phosphohydrolase (EC 3.1.3.15), no gene assigned.

Aminobenzoate degradation
- H2O + 4-Nitrophenyl phosphate -> Phosphate + H+ + PNP in the cytosol. 4-Nitrophenyl phosphate phosphohydrolase (EC 3.1.3.1, 3.1.3.2, 3.1.3.41), no gene assigned.

methylglyoxal degradation VI
- NADH + H+ + D-Lactaldehyde -> NAD + (R)-1,2-Propanediol in the cytosol. (R)-Propane-1,2-diol:NAD+ oxidoreductase (EC 1.1.1.77), no gene assigned.

Lipopolysaccharide biosynthesis
- H2O + 3-Deoxy-D-manno-octulosonate8-phosphate -> Phosphate + H+ + KDO in the cytosol. 3-Deoxy-D-manno-octulosonate-8-phosphate 8-phosphohydrolase (EC 3.1.3.45), no gene assigned.

Folate biosynthesis
- ATP + 6-hydroxymethyl dihydropterin -> AMP + 2-Amino-4-hydroxy-6-hydroxymethyl-7-8-dihydropteridinediphosphate in the cytosol. ATP:2-amino-4-hydroxy-6-hydroxymethyl-7,8-dihydropteridine (EC 2.7.6.3), no gene assigned.

superpathway of seleno-compound metabolism
- O-Acetyl-L-serine + Selenide <-> Acetate + H+ + Selenocysteine in the cytosol. O3-Acetyl-L-serine acetate-lyase (adding hydrogen sulfide) (EC 2.5.1.47), no gene assigned.

4-hydroxyphenylacetate degradation
- H+ + 5-Carboxy-2-oxohept-3-enedioate -> CO2 + 2-Oxohept-3-enedioate in the cytosol. 5-Oxopent-3-ene-1,2,5-tricarboxylate carboxy-lyase (EC 4.1.1.68), no gene assigned.

D-Arginine and D-ornithine metabolism
- H2O + NADP + 2,4-Diaminopentanoate <-> NADPH + NH3 + H+ + 2-Amino-4-oxopentanoate in the cytosol. D-threo-2,4-diaminopentanoate:NADP+ oxidoreductase(phosphorylating) (EC 1.2.1.12, 1.4.1.12), no gene assigned.

Selenocompound metabolism
- H2O + Selenomethionine <-> NH3 + 2-Oxobutyrate + Methaneselenol in the cytosol. Selenomethionine methanethiol-lyase (deaminating) (EC 4.4.1.11), no gene assigned.

lactose degradation II
- H2O + 3-Ketolactose -> beta-D-Glucose + 3-Keto-beta-D-galactose in the cytosol. 3-Ketolactose galactohydrolase (EC 3.2.1.23), no gene assigned.

Phenylpropanoid biosynthesis
- H2O + beta-D-Glucosyl-2-coumarinate -> D-Glucose + 2-Coumarinate in the cytosol. beta-D-Glucosyl-2-coumarinate glucohydrolase (EC 3.2.1.21), no gene assigned.
- S-Adenosyl-L-methionine + 5-Hydroxyferuloyl-CoA <-> S-Adenosyl-homocysteine + H+ + Sinapoyl-CoA in the cytosol. S-adenosyl-L-methionine:caffeoyl-CoA 3-O-methyltransferase (EC 2.1.1.104), no gene assigned.

Styrene degradation
- H2O + 2-Hydroxy-6-oxoocta-2,4,7-trienoate -> H+ + Acrylate + Oxopent-4-enoate in the cytosol. 2-Hydroxy-6-oxoocta-2,4,7-trienoate formylhydrolase (EC 3.7.1.9), no gene assigned.

Xylene degradation
- H2O + 2-Hydroxy-5-methyl-cis,cis-muconic semialdehyde -> Formate + H+ + 2-Hydroxy-cis-hex-2,4-dienoate in the cytosol. 2-Hydroxy-5-methyl-cis,cis-muconic-semialdehyde formylhydrolase (EC 3.7.1.9), no gene assigned.

Biosynthesis of ansamycins
- ribose-5-phosphate + Aminofructose 6-phosphate -> Sedoheptulose7-phosphate + Iminoerythrose 4-phosphate in the cytosol. sedoheptulose-7-phosphate:D-glyceraldehyde-3-phosphate (EC 2.2.1.1), no gene assigned.

Naphthalene degradation
- NADH + H+ + 1-Naphthaldehyde -> NAD + 1-Naphthalenemethanol in the cytosol. alcohol:NAD+ oxidoreductase (EC 1.1.1.1), no gene assigned.
- NADH + H+ + 2-Naphthaldehyde -> NAD + (2-Naphthyl)methanol in the cytosol. alcohol:NAD+ oxidoreductase (EC 1.1.1.1), no gene assigned.

Metabolism of xenobiotics by cytochrome P450
- NADP + 1,2-Dihydronaphthalene-1,2-diol -> NADPH + H+ + 1,2-Naphthalenediol in the cytosol. 1,2-Dihydronaphthalene-1,2-diol dehydrogenase (EC 1.3.1.20), no gene assigned.

glycine betaine biosynthesis IV (from glycine)
- S-Adenosyl-L-methionine + Sarcosine -> S-Adenosyl-homocysteine + H+ + Dimethylglycine in the cytosol. S-adenosyl-L-methionine:sarcosine N-methyltransferase (EC 2.1.1.156, 2.1.1.157), no gene assigned.
- S-Adenosyl-homocysteine + H+ + BET -> S-Adenosyl-L-methionine + Dimethylglycine in the cytosol. S-adenosyl-L-methionine:N,N-dimethylglycine N-methyltransferase (EC 2.1.1.157), no gene assigned.

long-chain fatty acid activation
- ATP + CoA + H+ + Myristic acid -> PPi + AMP + Myristoyl-CoA in the cytosol. fatty-acid--CoA ligase (tetradecanoate) (EC 6.2.1.3), no gene assigned.

Fatty Acid Degradation
- NADH + H+ + RCHO -> NAD + 1-Alcohol in the cytosol. primary_alcohol:NAD+ oxidoreductase (EC 1.1.1.1, 1.1.1.71), no gene assigned.

S-adenosyl-L-methionine cycle I
- S-Ribosylhomocysteine -> Homocysteine + 4-5-dihydroxy-2-3-pentanedione in the cytosol. S-(5-deoxy-D-ribos-5-yl)-L-homocysteine homocysteine-lyase (EC 4.4.1.21), no gene assigned.

Ether lipid metabolism
- Acyl-CoA + 1-Alkyl-sn-glycero-3-phosphate -> CoA + 2-Acyl-1-alkyl-sn-glycero-3-phosphate in the cytosol. Acetyl-CoA:1-alkyl-sn-glycero-3-phosphate 2-O-acetyltransferase (EC 2.3.1.51), no gene assigned.

Glycosphingolipid biosynthesis - ganglio series
- H2O + GM2 -> N-Acetyl-D-chondrosamine + GM3 in the cytosol. N-Acetyl-D-galactosaminyl-(N-acetylneuraminyl)-D-galactosyl-D- (EC 3.2.1.52), no gene assigned.

Penicillin and cephalosporin biosynthesis
- H2O + Penam -> H+ + Penicilloic acid in the cytosol. Penicillin hydrolase (EC 3.5.2.6), no gene assigned.

UREA CYCLE
- 2 ATP + NH3 + H2CO3 -> 2 ADP + Phosphate + H+ + Carbamoylphosphate in the cytosol. rxn07456 (EC 6.3.5.5), no gene assigned.

Ascorbate and aldarate metabolism
- H2O + L-Galactose 1-phosphate -> Phosphate + H+ + L-Galactose in the cytosol. rxn07489 (EC 3.1.3.-), no gene assigned.

Biosynthesis of unsaturated fatty acids
- NADPH + H+ + 3-Oxostearoyl-CoA -> NADP + 3-Hydroxystearoyl-CoA in the cytosol. rxn07573 (EC 1.1.1.-), no gene assigned.

superpathway of cytosolic glycolysis (plants), pyruvate dehydrogenase and TCA cycle
- NAD + CoA + 2-Oxoglutarate -> NADH + CO2 + Succinyl-CoA in the cytosol. 2-Oxogluterate dehydrogenase (EC 1.2.4.2, 1.8.1.4, 2.3.1.61), no gene assigned.

superpathway of phospholipid biosynthesis I (bacteria)
- Glycerol-3-phosphate + strcoa -> CoA + 1-octadecanoyl-sn-glycerol 3-phosphate in the cytosol. stearoyl-glycerol-3-phosphate O-acyltransferase (EC 2.3.1.15), no gene assigned.

Flavone and flavonol biosynthesis
- H2O + Luteolin 7-O-[beta-D-glucuronosyl-(1->2)-beta-D-glucuronide]-4'-O-beta-D- glucuronide -> Glucuronate + Luteolin 7-O-beta-D-diglucuronide in the cytosol. beta-D-glucuronoside glucuronosohydrolase (EC 3.2.1.31), no gene assigned.

Phosphonate and phosphinate metabolism
- Acetyl-CoA + Demethylphosphinothricin <-> CoA + N-Adpt in the cytosol. acetyl-CoA:demethylphosphinothricin N-acetyltransferase (EC 2.3.1.-, 2.3.1.183), no gene assigned.

sulfide oxidation III (persulfide dioxygenase)
- H2O + O2 + S-Sulfanylglutathione -> GSH + Sulfite in the cytosol. S-sulfanylglutathione:oxygen oxidoreductase (EC 1.13.11.18), no gene assigned.

ketogluconate metabolism
- NADP + L-Sorbosonate <-> NADPH + H+ + 2,5-diketo-D-gluconate in the cytosol. 2-dehydro-L-idonate:NADP+ 5-oxidoreductase (EC 1.1.1.274), no gene assigned.

ATP biosynthesis
- ADP [cytosol] + Phosphate [cytosol] + 4 H+ [extracellularC] -> H2O [cytosol] + ATP [cytosol] + 3 H+ [cytosol]. ATP synthase (four protons for one ATP) (periplasm) (EC 3.6.3.14, 7.1.2.2), no gene assigned.

L-leucine degradation I
- ADP + Phosphate + Isovaleryl-CoA -> ATP + CoA + Isovaleric acid in the cytosol. 4-Methyl-2-oxopentanoate:NAD+ oxidoreductase (EC 1.2.1.25), no gene assigned.